# Vesicle trafficking > post-Golgi trafficking > clathrin coated vesicle (CCV) machinery > TPLATE cargo co-adaptor complex > component EH

Organism: Vanilla planifolia
Source: MapMan bin assignment (PLAZA 5.0)

Genes assigned to this bin (8):
- HPP92_026381
- HPP92_020703
- HPP92_022684
- HPP92_022686
- HPP92_020704
- HPP92_022685
- HPP92_026382
- HPP92_026383

Identifier: 22.3.1.7.7
Parent bin: Vesicle trafficking > post-Golgi trafficking > clathrin coated vesicle (CCV) machinery > TPLATE cargo co-adaptor complex
